Serotonin biosynthesis in Xenopus laevis

Class: Aromatic compound metabolism. Proteins placed by automatic annotation (unreviewed entries).

Sub-pathway: serotonin from L-tryptophan
Step 1 of 2: tryptophan 5-monooxygenase (EC 1.14.16.4). Genes: tph2.S (A0A1L8GUD7), LOC108710258 (A0A8J1MKL6)
  (6R)-L-erythro-5,6,7,8-tetrahydrobiopterin + L-tryptophan + O2 = 5-hydroxy-L-tryptophan + (4aS,6R)-4a-hydroxy-L-erythro-5,6,7,8-tetrahydrobiopterin [RHEA:16709]
